AMP biosynthesis via de novo pathway in Vagococcus carniphilus

Class: Purine metabolism. Proteins placed by automatic annotation (unreviewed entries).

Sub-pathway: AMP from IMP
Step 1 of 2: adenylosuccinate synthase (EC 6.3.4.4). Genes: purA (CBF28_12670, A0A430ASR8)
  IMP + L-aspartate + GTP = N(6)-(1,2-dicarboxyethyl)-AMP + GDP + phosphate + 2 H(+) [RHEA:15753]
Step 2 of 2: adenylosuccinate lyase (EC 4.3.2.2). Genes: CBF28_04710 (A0A430B7I1)
  (2S)-2-[5-amino-1-(5-phospho-beta-D-ribosyl)imidazole-4-carboxamido]succinate = 5-amino-1-(5-phospho-beta-D-ribosyl)imidazole-4-carboxamide + fumarate [RHEA:23920]
  N(6)-(1,2-dicarboxyethyl)-AMP = fumarate + AMP [RHEA:16853]
